Organism: Arabidopsis thaliana
Source: MapMan bin assignment (PLAZA 5.0)

Protein (2):
- AT1G19750 (Transducin/WD40 repeat-like superfamily protein)
- ATCSA-1 (Transducin/WD40 repeat-like superfamily protein)

Protein (1):
CHR8

Deubiquitinase (2):
- UBP12 (ubiquitin-specific protease 12)
- UBP13 (ubiquitin-specific protease 13)

Factor (1):
- AT3G61800 (ENTH/VHS protein)

MapMan bin: DNA damage response > nucleotide excision repair (NER) > transcription-coupled nucleotide excision repair (TC-NER)
Identifier: 14.6.2
Parent bin: DNA damage response > nucleotide excision repair (NER)
Child terms with annotated genes: DNA damage response > nucleotide excision repair (NER) > transcription-coupled nucleotide excision repair (TC-NER) > DNA repair protein (CSA) (2); DNA damage response > nucleotide excision repair (NER) > transcription-coupled nucleotide excision repair (TC-NER) > DNA repair protein (CSB/ERCC6) (1); DNA damage response > nucleotide excision repair (NER) > transcription-coupled nucleotide excision repair (TC-NER) > deubiquitinase (UBP12-13) (2); DNA damage response > nucleotide excision repair (NER) > transcription-coupled nucleotide excision repair (TC-NER) > DNA repair factor (UVSSA) (1)
